Gut microbiome atlas model msp_1340: Fatty acid biosynthesis
Organism: unclassified Butyricimonas (metagenomic species pangenome msp_1340)
48 reactions.
The model file names no subsystems; reactions are grouped by the subsystem or pathway that their identifiers have in BiGG, VMH, KEGG or MetaCyc, so a group may be only a fragment of its pathway.

1. Acetyl-CoA:carbon-dioxide ligase (ADP-forming) (rxn00533), EC 6.4.1.2
   ATP + Acetyl-CoA + H2CO3 <=> ADP + Phosphate + H+ + Malonyl-CoA  (cytosol)

2. malonyl-ACP:[acyl-carrier-protein] transferase (rxn05465), EC 2.3.1.0, 2.3.1.39, 2.3.1.85, 2.3.1.86
   Malonyl-CoA + ACP <=> CoA + Malonyl-acyl-carrierprotein-  (cytosol)

3. Octanoyl-[acyl-carrier protein]:malonyl-[acyl-carrier-protein] (rxn05343), EC 2.3.1.41, 2.3.1.85, 2.3.1.86, 2.3.1.179, 2.3.1.180
   H+ + Octanoyl-ACP + Malonyl-acyl-carrierprotein- => CO2 + 3-oxodecanoyl-acp + ACP  (cytosol)

4. (3R)-3-Hydroxydecanoyl-[acyl-carrier-protein]:NADP+ oxidoreductase (rxn05338), EC 1.1.1.100, 2.3.1.85, 2.3.1.86
   NADPH + H+ + 3-oxodecanoyl-acp => NADP + (R)-3-Hydroxydecanoyl-[acyl-carrier protein]  (cytosol)

5. (3R)-3-Hydroxybutanoyl-[acyl-carrier-protein] hydro-lyase (rxn05333), EC 2.3.1.85, 2.3.1.86, 4.2.1.58, 4.2.1.60, 4.2.1.61
   (R)-3-Hydroxydecanoyl-[acyl-carrier protein] <=> H2O + (2E)-Decenoyl-[acp]  (cytosol)

6. Decanoyl-[acyl-carrier protein]:malonyl-CoA (rxn05327), EC 1.3.1.9, 2.3.1.86
   NADH + H+ + (2E)-Decenoyl-[acp] => NAD + Decanoyl-ACP  (cytosol)

7. Decanoyl-[acyl-carrier protein]:malonyl-[acyl-carrier-protein] (rxn05348), EC 2.3.1.41, 2.3.1.85, 2.3.1.86, 2.3.1.179, 2.3.1.180
   H+ + Decanoyl-ACP + Malonyl-acyl-carrierprotein- => CO2 + 3-oxododecanoyl-acp + ACP  (cytosol)

8. (3R)-3-Hydroxydodecanoyl-[acyl-carrier-protein]:NADP+ oxidoreductase (rxn05340), EC 1.1.1.100, 2.3.1.85, 2.3.1.86
   NADPH + H+ + 3-oxododecanoyl-acp => NADP + D-3-Hydroxydodecanoyl-[acp]  (cytosol)

9. (3R)-3-Hydroxybutanoyl-[acyl-carrier-protein] hydro-lyase (rxn05331), EC 2.3.1.85, 2.3.1.86, 4.2.1.58, 4.2.1.60, 4.2.1.61
   D-3-Hydroxydodecanoyl-[acp] <=> H2O + (2E)-Dodecenoyl-[acp]  (cytosol)

10. Dodecanoyl-[acyl-carrier protein]:malonyl-CoA (rxn05324), EC 1.3.1.9, 2.3.1.86
   NADH + H+ + (2E)-Dodecenoyl-[acp] => NAD + Dodecanoyl-ACP  (cytosol)

11. dodecanoyl-[acyl-carrier-protein]:malonyl-[acyl-carrier-protein] (rxn05345), EC 2.3.1.41, 2.3.1.85, 2.3.1.86, 2.3.1.179, 2.3.1.180
   H+ + Dodecanoyl-ACP + Malonyl-acyl-carrierprotein- => CO2 + 3-oxotetradecanoyl-acp + ACP  (cytosol)

12. (3R)-3-Hydroxytetradecanoyl-[acyl-carrier-protein]:NADP+ (rxn05342), EC 1.1.1.100, 2.3.1.85, 2.3.1.86
   NADPH + H+ + 3-oxotetradecanoyl-acp => NADP + HMA  (cytosol)

13. (3R)-3-Hydroxypalmitoyl-[acyl-carrier-protein] hydro-lyase (rxn05335), EC 2.3.1.85, 2.3.1.86, 4.2.1.61
   HMA <=> H2O + (2E)-Tetradecenoyl-[acp]  (cytosol)

14. Tetradecanoyl-[acyl-carrier protein]:malonyl-CoA (rxn05323), EC 1.3.1.9, 2.3.1.86
   NADH + H+ + (2E)-Tetradecenoyl-[acp] => NAD + Myristoyl-ACP  (cytosol)

15. Tetradecanoyl-[acyl-carrier protein]:malonyl-[acyl-carrier-protein] (rxn05344), EC 2.3.1.41, 2.3.1.85, 2.3.1.86, 2.3.1.179, 2.3.1.180
   H+ + Myristoyl-ACP + Malonyl-acyl-carrierprotein- => CO2 + 3-oxohexadecanoyl-acp + ACP  (cytosol)

16. (3R)-3-Hydroxypalmitoyl-[acyl-carrier-protein]:NADP+ oxidoreductase (rxn05336), EC 1.1.1.100, 2.3.1.85, 2.3.1.86
   NADPH + H+ + 3-oxohexadecanoyl-acp => NADP + R-3-hydroxypalmitoyl-acyl-carrierprotein-  (cytosol)

17. (3R)-3-Hydroxypalmitoyl-[acyl-carrier-protein] hydro-lyase (rxn05332), EC 2.3.1.85, 2.3.1.86, 4.2.1.61
   R-3-hydroxypalmitoyl-acyl-carrierprotein- <=> H2O + (2E)-Hexadecenoyl-[acp]  (cytosol)

18. Hexadecanoyl-[acyl-carrier protein]:malonyl-CoA (rxn05328), EC 1.3.1.9, 2.3.1.86
   NADH + H+ + (2E)-Hexadecenoyl-[acp] => NAD + hexadecanoyl-acp  (cytosol)

19. Oleoyl-[acyl-carrier-protein] hydrolase (rxn06033), EC 2.3.1.85, 3.1.2.14
   H2O + hexadecanoyl-acp => H+ + Palmitate + ACP  (cytosol)

20. Palmitate:CoA ligase (AMP-forming) (rxn00947), EC 6.2.1.3
   ATP + CoA + H+ + Palmitate => PPi + AMP + Palmitoyl-CoA  (cytosol)

21. Hexadecanoyl-[acyl-carrier protein:malonyl-CoA (rxn05354), EC 1.3.1.10, 2.3.1.85
   NADPH + H+ + (2E)-Hexadecenoyl-[acp] => NADP + hexadecanoyl-acp  (cytosol)

22. fatty-acyl-ACP hydrolase (rxn08434), EC 3.1.2.14
   H2O + Myristoyl-ACP => H+ + Myristic acid + ACP  (cytosol)

23. Tetradecanoyl-[acyl-carrier protein]:malonyl-CoA (rxn05351), EC 1.3.1.10, 2.3.1.85
   NADPH + H+ + (2E)-Tetradecenoyl-[acp] => NADP + Myristoyl-ACP  (cytosol)

24. Dodecanoyl-[acyl-carrier-protein] hydrolase (rxn06556), EC 3.1.2.21, 3.1.2.14
   H2O + Dodecanoyl-ACP => H+ + ddca + ACP  (cytosol)

25. Dodecanoyl-[acyl-carrier protein]: malonyl-CoA (rxn05355), EC 1.3.1.10, 2.3.1.85
   NADPH + H+ + (2E)-Dodecenoyl-[acp] => NADP + Dodecanoyl-ACP  (cytosol)

26. fatty-acyl-ACP hydrolase (rxn08433), EC 3.1.2.14, 3.1.2.-
   H2O + Decanoyl-ACP => H+ + Decanoate + ACP  (cytosol)

27. Decanoyl-[acyl-carrier protein]:malonyl-CoA (rxn05356), EC 1.3.1.10, 2.3.1.85
   NADPH + H+ + (2E)-Decenoyl-[acp] => NADP + Decanoyl-ACP  (cytosol)

28. butyryl-[acyl-carrier protein]:malonyl-[acyl-carrier-protein] (rxn05346), EC 2.3.1.41, 2.3.1.85, 2.3.1.86, 2.3.1.179, 2.3.1.180
   H+ + Butyryl-ACP + Malonyl-acyl-carrierprotein- => CO2 + 3-Oxohexanoyl-[acp] + ACP  (cytosol)

29. (3R)-3-Hydroxyhexanoyl-[acyl-carrier-protein]:NADP+ oxidoreductase (rxn05337), EC 1.1.1.100, 2.3.1.85, 2.3.1.86
   NADPH + H+ + 3-Oxohexanoyl-[acp] => NADP + D-3-Hydroxyhexanoyl-[acp]  (cytosol)

30. (3R)-3-Hydroxybutanoyl-[acyl-carrier-protein] hydro-lyase (rxn05330), EC 2.3.1.85, 2.3.1.86, 4.2.1.58
   D-3-Hydroxyhexanoyl-[acp] <=> H2O + (2E)-Hexenoyl-[acp]  (cytosol)

31. Hexanoyl-[acyl-carrier protein]:malonyl-CoA (rxn05326), EC 1.3.1.9, 2.3.1.86
   NADH + H+ + (2E)-Hexenoyl-[acp] => NAD + Hexanoyl-ACP  (cytosol)

32. hexanoyl-[acyl-carrier protein]:malonyl-[acyl-carrier-protein] (rxn05350), EC 2.3.1.41, 2.3.1.85, 2.3.1.86, 2.3.1.179, 2.3.1.180
   H+ + Hexanoyl-ACP + Malonyl-acyl-carrierprotein- => CO2 + 3-oxooctanoyl-acp + ACP  (cytosol)

33. (3R)-3-Hydroxyoctanoyl-[acyl-carrier-protein]:NADP+ oxidoreductase (rxn05341), EC 1.1.1.100, 2.3.1.85, 2.3.1.86
   NADPH + H+ + 3-oxooctanoyl-acp => NADP + (R)-3-Hydroxyoctanoyl-[acyl-carrier protein]  (cytosol)

34. (3R)-3-Hydroxybutanoyl-[acyl-carrier-protein] hydro-lyase (rxn05334), EC 2.3.1.85, 2.3.1.86, 4.2.1.58, 4.2.1.59, 4.2.1.61
   (R)-3-Hydroxyoctanoyl-[acyl-carrier protein] <=> H2O + (2E)-Octenoyl-[acp]  (cytosol)

35. Octanoyl-[acyl-carrier protein]:malonyl-CoA (rxn05325), EC 1.3.1.9, 2.3.1.86
   NADH + H+ + (2E)-Octenoyl-[acp] => NAD + Octanoyl-ACP  (cytosol)

36. fatty-acyl-ACP hydrolase (rxn08438), EC 3.1.2.14, 3.1.2.-
   H2O + Octanoyl-ACP => H+ + octanoate + ACP  (cytosol)

37. Octanoyl-[acyl-carrier protein]:malonyl-CoA (rxn05352), EC 1.3.1.10, 2.3.1.85
   NADPH + H+ + (2E)-Octenoyl-[acp] => NADP + Octanoyl-ACP  (cytosol)

38. Hexanoyl-[acyl-carrier protein]:oxoacyl- and enoyl-reducing and (rxn05357), EC 1.3.1.10, 2.3.1.85
   NADPH + H+ + (2E)-Hexenoyl-[acp] => NADP + Hexanoyl-ACP  (cytosol)

39. Acyl-[acyl-carrier-protein]:malonyl-[acyl-carrier-protein] (rxn05347), EC 2.3.1.41, 2.3.1.85, 2.3.1.86, 2.3.1.179, 2.3.1.180
   H+ + Malonyl-acyl-carrierprotein- + Acetyl-ACP => CO2 + Acetoacetyl-ACP + ACP  (cytosol)

40. (3R)-3-Hydroxybutanoyl-[acyl-carrier protein]:NADP+ oxidoreductase (rxn05339), EC 1.1.1.100, 2.3.1.85, 2.3.1.86
   NADP + (R)-3-Hydroxybutanoyl-[acyl-carrier protein] <=> NADPH + H+ + Acetoacetyl-ACP  (cytosol)

41. (3R)-3-Hydroxybutanoyl-[acyl-carrier-protein] hydro-lyase (rxn05329), EC 4.2.1.58
   (R)-3-Hydroxybutanoyl-[acyl-carrier protein] <=> H2O + But-2-enoyl-[acyl-carrier protein]  (cytosol)

42. Butyryl-[acyl-carrier protein]:malonyl-CoA (rxn05322), EC 1.3.1.9, 2.3.1.86
   NADH + H+ + But-2-enoyl-[acyl-carrier protein] => NAD + Butyryl-ACP  (cytosol)

43. Butyryl-[acyl-carrier protein]:malonyl-CoA (rxn05353), EC 1.3.1.10
   NADPH + H+ + But-2-enoyl-[acyl-carrier protein] => NADP + Butyryl-ACP  (cytosol)

44. Oleoyl-[acyl-carrier-protein] hydrolase (rxn06251), EC 3.1.2.14
   H2O + Octadecenoyl-ACP => H+ + Oleate + ACP  (cytosol)

45. 3oxoacyl-acp reductase (c18:0) (rxn07577), EC 1.1.1.100
   NADPH + H+ + 3-Oxostearoyl-[acp] => NADP + 3-Hydroxystearoyl-[acp]  (cytosol)

46. 3hydroxyacyl-acp dehydratase (c18:0) (rxn07578), EC 4.2.1.-
   H2O + (2E)-Octadecenoyl-[acp] => 3-Hydroxystearoyl-[acp]  (cytosol)

47. rxn07579, EC 1.3.1.-
   NADH + H+ + (2E)-Octadecenoyl-[acp] => NAD + Stearoyl-[acyl-carrier protein]  (cytosol)

48. fatty-acyl-ACP hydrolase (rxn09456), EC 3.1.2.14
   H2O + Octadecanoyl-ACP => H+ + ocdca + ACP  (cytosol)